Purine nucleoside salvage in Geobacillus zalihae

Class: Purine metabolism. Proteins placed by automatic annotation (unreviewed entries).

Member: purine-nucleoside phosphorylase (EC 2.4.2.1). Genes: IC807_07675 (A0A1V9CU17)
  a purine 2'-deoxy-D-ribonucleoside + phosphate = a purine nucleobase + 2-deoxy-alpha-D-ribose 1-phosphate [RHEA:36431]
